# Butanoate metabolism - Gardnerella swidsinskii
KEGG pathway gsw00650
Organism: Gardnerella swidsinskii (Prokaryotes > Bacteria > Actinomycetota > Gardnerella)
Projected from a reference pathway through KEGG orthologs, so not all of it need apply to this organism.
Class: Metabolism > Carbohydrate metabolism

Reactions
  Acetyl-CoA <=> Acetoacetyl-CoA. 2 Acetyl-CoA <=> CoA + Acetoacetyl-CoA (R00238, EC 2.3.1.9). Catalysed by acetyl-CoA C-acetyltransferase: K9E37_04925.
  Acetoacetyl-CoA + Acetyl-CoA => (S)-3-Hydroxy-3-methylglutaryl-CoA. (S)-3-Hydroxy-3-methylglutaryl-CoA + CoA <=> Acetyl-CoA + H2O + Acetoacetyl-CoA (R01978, EC 2.3.3.10). Catalysed by hydroxymethylglutaryl-CoA synthase: K9E37_04915.
  Succinate <=> Fumarate. Quinone + Succinate <=> Hydroquinone + Fumarate (R02164, EC 1.3.5.1). Catalysed by succinate dehydrogenase flavoprotein subunit: K9E37_06310; succinate dehydrogenase iron-sulfur subunit: K9E37_00990.
  Pyruvate => Acetyl-CoA. Acetyl-CoA + Formate <=> CoA + Pyruvate (R00212, EC 2.3.1.54). Catalysed by formate C-acetyltransferase: pflB (K9E37_01050).
  Pyruvate => (S)-2-Acetolactate. (S)-2-Acetolactate + CO2 <=> 2 Pyruvate (R00226, EC 2.2.1.6). Catalysed by acetolactate synthase I/II/III large subunit: K9E37_01565.
  Butanal => Butanoyl-CoA. Butanal + CoA + NAD+ <=> Butanoyl-CoA + NADH + H+ (R01172, EC 1.2.1.10). Catalysed by acetaldehyde dehydrogenase / alcohol dehydrogenase: adhE (K9E37_04390).
  4-Hydroxybutanoic acid <=> Succinate semialdehyde. 4-Hydroxybutanoic acid + NAD+ <=> Succinate semialdehyde + NADH + H+ (R01644, EC 1.1.1.61). Catalysed by 4-hydroxybutyrate dehydrogenase: K9E37_05930.
